Ubiquinone and other terpenoid-quinone biosynthesis - Nonlabens sp. MB-3u-79
KEGG pathway nob00130
Organism: Nonlabens sp. MB-3u-79 (Prokaryotes > Bacteria > Bacteroidota > Nonlabens)
Derived from the reference map by orthology, which does not show that the pathway is active here.
Class: Metabolism > Metabolism of cofactors and vitamins

Ubiquinone (UQ), also called coenzyme Q, and plastoquinone (PQ) are electron carriers in oxidative phosphorylation and photosynthesis, respectively. The quinoid nucleus of ubiquinone is derived from the shikimate pathway; 4-hydroxybenzoate is directly formed from chorismate in bacteria, while it can be formed from either chorismate or tyrosine in yeast. The following biosynthesis of terpenoid moiety involves reactions of prenylation, decarboxylation, and three hydroxylations alternating with three methylations. The order of these reactions are somewhat different between bacteria and yeast. Phylloquinone (vitamin K1), menaquinone (vitamin K2), and tocopherol (vitamin E) are fat-soluble vitamins. Phylloquinone is a compound present in all photosynthetic plants serving as a cofactor for photosystem I-mediated electron transport. Menaquinone is an obligatory component of the electron-transfer pathway in bacteria.

[Menaquinone biosynthesis, chorismate (+ polyprenyl-PP) => menaquinol (module M00116, partly present)]
(1) Chorismate <=> Isochorismate (R01717, EC 5.4.4.2). Catalysed by isochorismate synthase: CW736_09460.
(2) Isochorismate => 2-Succinyl-5-enolpyruvyl-6-hydroxy-3-cyclohexene-1-carboxylate. Isochorismate + 2-Oxoglutarate <=> 2-Succinyl-5-enolpyruvyl-6-hydroxy-3-cyclohexene-1-carboxylate + CO2 (R08165, EC 2.2.1.9). Catalysed by 2-succinyl-5-enolpyruvyl-6-hydroxy-3-cyclohexene-1-carboxylate synthase: menD (CW736_09470).
(3) 2-Succinyl-5-enolpyruvyl-6-hydroxy-3-cyclohexene-1-carboxylate => (1R,6R)-6-Hydroxy-2-succinylcyclohexa-2,4-diene-1-carboxylate. Reaction R08166. No gene is listed for this step.
(4) (1R,6R)-6-Hydroxy-2-succinylcyclohexa-2,4-diene-1-carboxylate => 2-Succinylbenzoate. 2-Succinylbenzoate + H2O <=> (1R,6R)-6-Hydroxy-2-succinylcyclohexa-2,4-diene-1-carboxylate (R04031, EC 4.2.1.113). Catalysed by o-succinylbenzoate synthase: CW736_00025.
(5) 2-Succinylbenzoate => 2-Succinylbenzoyl-CoA. ATP + 2-Succinylbenzoate + CoA <=> AMP + Diphosphate + 2-Succinylbenzoyl-CoA (R04030, EC 6.2.1.26). Catalysed by o-succinylbenzoate---CoA ligase: CW736_00015.
(6) 2-Succinylbenzoyl-CoA <=> 1,4-Dihydroxy-2-naphthoyl-CoA. 2-Succinylbenzoyl-CoA <=> 1,4-Dihydroxy-2-naphthoyl-CoA + H2O (R07263, EC 4.1.3.36). Catalysed by naphthoate synthase: CW736_09510.
(7) 1,4-Dihydroxy-2-naphthoyl-CoA => 1,4-Dihydroxy-2-naphthoate. 1,4-Dihydroxy-2-naphthoyl-CoA + H2O <=> 1,4-Dihydroxy-2-naphthoate + CoA (R07262, EC 3.1.2.28). Catalysed by 1,4-dihydroxy-2-naphthoyl-CoA hydrolase: CW736_09455.
(8) 1,4-Dihydroxy-2-naphthoate + all-trans-Polyprenyl diphosphate => Demethylmenaquinol. all-trans-Polyprenyl diphosphate + 1,4-Dihydroxy-2-naphthoate <=> Demethylmenaquinol + Diphosphate + CO2 (R10757, EC 2.5.1.74). Catalysed by 1,4-dihydroxy-2-naphthoate polyprenyltransferase: menA (CW736_09395).
(9) Demethylmenaquinol => Menaquinol. Demethylmenaquinol + S-Adenosyl-L-methionine <=> Menaquinol + S-Adenosyl-L-homocysteine (R09736, EC 2.1.1.163). Catalysed by demethylmenaquinone methyltransferase / 2-methoxy-6-polyprenyl-1,4-benzoquinol methylase: CW736_06405.

[Further reactions]
  2-Methoxy-6-all-trans-polyprenyl-1,4-benzoquinol => 5-Methoxy-2-methyl-3-(all-trans-polyprenyl)benzene-1,4-diol. S-Adenosyl-L-methionine + 2-Methoxy-6-all-trans-polyprenyl-1,4-benzoquinol <=> S-Adenosyl-L-homocysteine + 5-Methoxy-2-methyl-3-(all-trans-polyprenyl)benzene-1,4-diol (R09737, EC 2.1.1.201). Catalysed by demethylmenaquinone methyltransferase / 2-methoxy-6-polyprenyl-1,4-benzoquinol methylase: CW736_06405.
  Phylloquinol => Vitamin K1 epoxide. Gla protein + Vitamin K1 epoxide + H2O <=> Gla protein precursor + Phylloquinol + CO2 + Oxygen (R05144, EC 4.1.1.90). Catalysed by vitamin K-dependent gamma-carboxylase: CW736_05925.
  Menaquinol => 2,3-Epoxymenaquinone. 2,3-Epoxymenaquinone + Gla protein + H2O <=> Menaquinol + Gla protein precursor + CO2 + Oxygen (R09991, EC 4.1.1.90). Catalysed by vitamin K-dependent gamma-carboxylase: CW736_05925.
  3-(4-Hydroxyphenyl)pyruvate => Homogentisate. 3-(4-Hydroxyphenyl)pyruvate + Oxygen <=> Homogentisate + CO2 (R02521, EC 1.13.11.27). Catalysed by 4-hydroxyphenylpyruvate dioxygenase: hppD (CW736_02770).
  2-Polyprenyl-6-methoxy-1,4-benzoquinone + S-Adenosyl-L-methionine <=> 2-Polyprenyl-3-methyl-6-methoxy-1,4-benzoquinone + S-Adenosyl-L-homocysteine (R08774). Catalysed by demethylmenaquinone methyltransferase / 2-methoxy-6-polyprenyl-1,4-benzoquinol methylase: CW736_06405.

[Compounds on the reference map, across all species]
L-Tyrosine; 4-Hydroxybenzoate; p-Coumaroyl-CoA; Chorismate; Geranyl diphosphate; Geranylgeranyl diphosphate; Ubiquinol; trans-Cinnamate; Homogentisate; 4-Coumarate; Menaquinone; Isochorismate; 3-(4-Hydroxyphenyl)pyruvate; Phylloquinone; alpha-Tocopherol; gamma-Tocopherol; 2-Succinylbenzoate; 4-Hydroxybenzoyl-CoA; 2-Succinylbenzoyl-CoA; Phylloquinol; 1,4-Dihydroxy-2-naphthoate; (R)-3-(4-Hydroxyphenyl)lactate; 4-(beta-D-Glucosyloxy)benzoate; all-trans-Nonaprenyl diphosphate; Phytyl diphosphate; 2-Polyprenylphenol; (1R,6R)-6-Hydroxy-2-succinylcyclohexa-2,4-diene-1-carboxylate; Menaquinol; all-trans-Polyprenyl diphosphate; 4-Hydroxy-3-polyprenylbenzoate; Vitamin K1 epoxide; Spirodilactone; Geranylhydroquinone; 2-Phytyl-1,4-naphthoquinone; delta-Tocopherol; beta-Tocopherol; alpha-Tocotrienol; beta-Tocotrienol; gamma-Tocotrienol; delta-Tocotrienol; 1,4-Dihydroxy-2-naphthoyl-CoA; 2-Methyl-6-phytylquinol; 2,3-Dimethyl-5-phytylquinol; 2-Succinyl-5-enolpyruvyl-6-hydroxy-3-cyclohexene-1-carboxylate; Plastoquinol-9; Futalosine; Dehypoxanthine futalosine; Cyclic dehypoxanthine futalosine; 1,4-Dihydroxy-6-naphthoate; Shikonin; 2-Polyprenyl-6-hydroxyphenol; 2-Polyprenyl-6-methoxyphenol; 3,4-Dihydroxy-5-polyprenylbenzoate; 3-Methoxy-4-hydroxy-5-polyprenylbenzoate; 2-Methyl-6-solanyl-1,4-benzoquinol; Geranyl-hydroxybenzoate; 3''-Hydroxy-geranylhydroquinone; Deoxyshikonin; Dihydroechinofuran; Dihydroshikonofuran; Demethylmenaquinol; 2-Methoxy-6-all-trans-polyprenyl-1,4-benzoquinol; 5-Methoxy-2-methyl-3-(all-trans-polyprenyl)benzene-1,4-diol; 2,3-Epoxymenaquinone; 6-Geranylgeranyl-2-methylbenzene-1,4-diol; 6-Geranylgeranyl-2,3-dimethylbenzene-1,4-diol; 3-[(1-Carboxyvinyl)oxy]benzoate; 6-Amino-6-deoxyfutalosine; Demethylphylloquinol; 3-Demethylubiquinol; 2-Carboxy-1,4-naphthoquinone

[Related pathways]
  Oxidative phosphorylation; Phenylalanine, tyrosine and tryptophan biosynthesis; Terpenoid backbone biosynthesis
